Phenylpropanoid biosynthesis in unclassified Coprococcus (metagenomic species pangenome msp_0989)
Subsystem of Gut microbiome atlas model msp_0989, a genome-scale metabolic model of unclassified Coprococcus (metagenomic species pangenome msp_0989). It holds 7 reactions.
The model file names no subsystems; reactions are grouped by the subsystem or pathway that their identifiers have in BiGG, VMH, KEGG or MetaCyc, so a group may be only a fragment of its pathway.

- ATP + CoA + H+ + Caffeate -> PPi + AMP + Caffeoyl-CoA in the cytosol. 3,4-Dihydroxy-trans-cinnamate:CoA ligase (AMP-forming) (EC 6.2.1.12), no gene assigned.
- ATP + CoA + H+ + Ferulate -> PPi + AMP + Feruloyl-CoA in the cytosol. Ferulate:CoA ligase (AMP-forming) (EC 6.2.1.12), no gene assigned.
- ATP + CoA + H+ + Sinapate -> PPi + AMP + Sinapoyl-CoA in the cytosol. Sinapate:CoA ligase (AMP-forming) (EC 6.2.1.12), no gene assigned.
- S-Adenosyl-L-methionine + 5-Hydroxyferuloyl-CoA <-> S-Adenosyl-homocysteine + H+ + Sinapoyl-CoA in the cytosol. S-adenosyl-L-methionine:caffeoyl-CoA 3-O-methyltransferase (EC 2.1.1.104), no gene assigned.
- ATP + CoA + H+ + (E)-Cinnamate -> PPi + AMP + Cinnamoyl-CoA in the cytosol. trans-Cinnamate:CoA ligase (AMP-forming) (EC 6.2.1.12), no gene assigned.
- H2O + beta-D-Glucosyl-2-coumarinate -> D-Glucose + 2-Coumarinate in the cytosol. beta-D-Glucosyl-2-coumarinate glucohydrolase (EC 3.2.1.21), no gene assigned.
- ATP + CoA + H+ + 5-Hydroxyferulate -> PPi + AMP + 5-Hydroxyferuloyl-CoA in the cytosol. 4-coumarate:CoA ligase (AMP-forming) (EC 6.2.1.12), no gene assigned.